One subsystem of EMBL GEMs Nocardioides alkalitolerans DSM 16699, a genome-scale metabolic model of Nocardioides alkalitolerans DSM 16699: 12 reactions and 13 genes.
The model file names no subsystems; reactions are grouped by the subsystem or pathway that their identifiers have in BiGG, VMH, KEGG or MetaCyc, so a group may be only a fragment of its pathway.

- CoA + S Succinyldihydrolipoamide => Succinyl-CoA + Dihydrolipoamide in the cytosol. Oxoglutarate dehydrogenase (dihydrolipoamide S-succinyltransferase) (EC 2.3.1.61), encoded by WP_028473547.1.
- ATP + CoA + Succinate <=> ADP + Phosphate + Succinyl-CoA in the cytosol. Succinyl-CoA synthetase (ADP-forming) (EC 6.2.1.5), encoded by WP_028473368.1 and WP_028473369.1.
- Fumarate + H2O <=> L-Malate in the cytosol. Fumarase (EC 4.2.1.2), encoded by WP_028473401.1 or WP_084541279.1.
- L-Malate + NAD+ <=> H+ + NADH + Oxaloacetate in the cytosol. Malate dehydrogenase (EC 1.1.1.37), encoded by WP_028473362.1.
- Acetyl-CoA + H2O + Oxaloacetate => Citrate + CoA + H+ in the cytosol. Citrate synthase (EC 2.3.3.3), encoded by WP_028472433.1 or WP_028472499.1.
- Citrate <=> Isocitrate in the cytosol. Aconitase (EC 4.2.1.3), encoded by WP_028473463.1 or WP_052337344.1.
- Cis-Aconitate + H2O <=> Isocitrate in the cytosol. Aconitase (half-reaction B, Isocitrate hydro-lyase) (EC 4.2.1.3), encoded by WP_052337344.1.
- Isocitrate + NADP+ <=> 2-Oxoglutarate + CO2 + NADPH in the cytosol. Isocitrate dehydrogenase (NADP) (EC 1.1.1.42), encoded by WP_028473360.1.
- 2-Oxoglutarate + H+ => CO2 + Succinic semialdehyde in the cytosol. 2 oxoglutarate decarboxylase (EC 4.1.1.71), encoded by WP_028471882.1.
- Citrate <=> Cis-Aconitate + H2O in the cytosol. Aconitase (half-reaction A, Citrate hydro-lyase) (EC 4.2.1.3), encoded by WP_052337344.1.
- L-Malate + Ubiquinone-8 => Oxaloacetate + Ubiquinol-8 in the cytosol. Malate dehydrogenase (ubiquinone 8 as acceptor), encoded by WP_028471942.1.
- L-Malate + Menaquinone 8 => Menaquinol 8 + Oxaloacetate in the cytosol. Malate dehydrogenase (menaquinone 8 as acceptor), encoded by WP_028471942.1.

Subsystem: Citric Acid Cycle